L-methionine biosynthesis via salvage pathway in Miscanthus lutarioriparius

Class: Amino-acid biosynthesis. Proteins placed by automatic annotation (unreviewed entries).

Sub-pathway: L-methionine from S-methyl-5-thio-alpha-D-ribose 1-phosphate
Step 1 of 6: S-methyl-5-thioribose-1-phosphate isomerase (EC 5.3.1.23). Genes: NCGR_LOCUS37668 (A0A811QD77), NCGR_LOCUS40769 (A0A811QMJ4)
  5-(methylsulfanyl)-alpha-D-ribose 1-phosphate = 5-(methylsulfanyl)-D-ribulose 1-phosphate [RHEA:19989]
Step 3 of 6: acireductone synthase (EC 3.1.3.77); methylthioribulose 1-phosphate dehydratase (EC 4.2.1.109). Genes: NCGR_LOCUS37561 (A0A811Q4D9), NCGR_LOCUS40611 (A0A811Q8Y6)
  5-methylsulfanyl-2,3-dioxopentyl phosphate + H2O = 1,2-dihydroxy-5-(methylsulfanyl)pent-1-en-3-one + phosphate [RHEA:21700]
  5-(methylsulfanyl)-D-ribulose 1-phosphate = 5-methylsulfanyl-2,3-dioxopentyl phosphate + H2O [RHEA:15549]
Step 5 of 6: acireductone dioxygenase (Ni(2+)-requiring) (EC 1.13.11.53); acireductone dioxygenase (Fe(2+)-requiring) (EC 1.13.11.54). Genes: NCGR_LOCUS455 (A0A811M296), NCGR_LOCUS2997 (A0A811MD56)
  1,2-dihydroxy-5-(methylsulfanyl)pent-1-en-3-one + O2 = 3-(methylsulfanyl)propanoate + CO + formate + 2 H(+) [RHEA:14161]
  1,2-dihydroxy-5-(methylsulfanyl)pent-1-en-3-one + O2 = 4-methylsulfanyl-2-oxobutanoate + formate + 2 H(+) [RHEA:24504]
Step 5 of 6: acireductone dioxygenase (Fe(2+)-requiring) (EC 1.13.11.54); acireductone dioxygenase (Ni(2+)-requiring) (EC 1.13.11.53). Genes: NCGR_LOCUS2996 (A0A811MEK1), NCGR_LOCUS5854 (A0A811MMI0), NCGR_LOCUS67510 (A0A811SS91)
  1,2-dihydroxy-5-(methylsulfanyl)pent-1-en-3-one + O2 = 4-methylsulfanyl-2-oxobutanoate + formate + 2 H(+) [RHEA:24504]
  1,2-dihydroxy-5-(methylsulfanyl)pent-1-en-3-one + O2 = 3-(methylsulfanyl)propanoate + CO + formate + 2 H(+) [RHEA:14161]
